Folate biosynthesis in Ogataea polymorpha
Subsystem of MERGEMODELS (hanpo-GEM), a genome-scale metabolic model of Ogataea polymorpha. It holds 12 reactions and 8 genes.

1. 4-amino-4-deoxychorismate synthase (r_0066), EC 2.6.1.85
   chorismate + L-glutamine => 4-amino-4-deoxychorismate + L-glutamate  (cytoplasm)
   Genes: Hanpo2_101109
   Note: Included by getModelFromHomology

2. dihydrofolate synthase (r_0346), EC 6.3.2.12
   7,8-dihydropteroate + ATP + L-glutamate => ADP + dihydrofolic acid + H+ + phosphate  (cytoplasm)
   Genes: Hanpo2_97329
   Note: Included by getModelFromHomology

3. dihydrofolate reductase (r_0344), EC 1.5.1.3
   dihydrofolic acid + H+ + NADPH => NADP(+) + THF  (cytoplasm)
   Genes: Hanpo2_7518
   Note: Included by getModelFromHomology

4. tetrahydrofolate:L-glutamate gamma-ligase (ADP-forming) (r_1031), EC 6.3.2.17
   ATP + L-glutamate + THF <=> 5,6,7,8-tetrahydrofolyl-L-glutamic acid + ADP + H+ + phosphate  (cytoplasm)
   Genes: Hanpo2_16629
   Note: Included by getModelFromHomology

5. dihydrofolate reductase (r_0345), EC 1.5.1.3
   dihydrofolic acid + H+ + NADPH => NADP(+) + THF  (mitochondrion)
   Genes: Hanpo2_7518
   Note: Included by getModelFromHomology

6. dihydroneopterin aldolase (r_0347), EC 2.5.1.15, 2.7.6.3, 4.1.2.25
   7,8-dihydroneopterin => 2-amino-6-(hydroxymethyl)-7,8-dihydropteridin-4-ol + glycolaldehyde  (mitochondrion)
   Genes: Hanpo2_38767
   Note: Included by getModelFromHomology

7. 2-amino-4-hydroxy-6-hydroxymethyldihydropteridine diphosphokinase (r_0017), EC 2.5.1.15, 2.7.6.3, 4.1.2.25
   2-amino-6-(hydroxymethyl)-7,8-dihydropteridin-4-ol + ATP => (2-amino-4-hydroxy-7,8-dihydropteridin-6-yl)methyl trihydrogen diphosphate + AMP + H+  (mitochondrion)
   Genes: Hanpo2_38767
   Note: Included by getModelFromHomology

8. dihydropteroate synthase (r_0351), EC 2.5.1.15, 2.7.6.3, 4.1.2.25
   (2-amino-4-hydroxy-7,8-dihydropteridin-6-yl)methyl trihydrogen diphosphate + 4-aminobenzoate => 7,8-dihydropteroate + diphosphate  (mitochondrion)
   Genes: Hanpo2_38767
   Note: Included by getModelFromHomology

9. dihydropteroate synthase (r_0350), EC 2.5.1.15, 2.7.6.3, 4.1.2.25
   2-amino-6-(hydroxymethyl)-7,8-dihydropteridin-4-ol + 4-aminobenzoate => 7,8-dihydropteroate + H2O  (mitochondrion)
   Genes: Hanpo2_38767
   Note: Included by getModelFromHomology

10. GTP cyclohydrolase I (r_0524), EC 3.5.4.16
   GTP + H2O => 7,8-dihydroneopterin 3'-triphosphate + formate + H+  (cytoplasm)
   Genes: Hanpo2_81595
   Note: Included by getModelFromHomology

11. alkaline phosphatase (dihydroneopterin) (r_0188), EC 3.1.3.1, 3.1.3.54, 3.1.7.6
   7,8-dihydroneopterin 3'-triphosphate + 3 H2O => 7,8-dihydroneopterin + 2 H+ + 3 phosphate  (cytoplasm)
   Genes: Hanpo2_88971
   Note: Included by getModelFromHomology

12. GTP cyclohydrolase II (r_0525), EC 3.5.4.25
   GTP + 3 H2O => 2,5-diamino-4-hydroxy-6-(5-phosphoribosylamino)pyrimidine + diphosphate + formate + 2 H+  (cytoplasm)
   Genes: Hanpo2_16289
   Note: Included by getModelFromHomology